Organism: Flagellimonas CMM7, genome GCF_021390195.1 (Bacteroidota); 5 of 9 orthologous groups of one pathway present.

- NadC, Nicotinate-nucleotide pyrophosphorylase (COG0157; EC 2.4.2.19): LV704_RS16275 (WP_163422699.1, 285 aa)
  nicotinate beta-D-ribonucleotide + CO2 + diphosphate = quinolinate + 5-phospho-alpha-D-ribose 1-diphosphate + 2 H(+)
- NadD, Nicotinate mononucleotide adenylyltransferase (COG1057; EC 2.7.7.18): LV704_RS07565 (WP_163420969.1, 194 aa)
  nicotinate beta-D-ribonucleotide + ATP + H(+) = deamido-NAD(+) + diphosphate
- NadE, NAD+ synthase (COG0171; EC 6.3.1.5): LV704_RS04165 (WP_163421597.1, 262 aa)
  deamido-NAD(+) + NH4(+) + ATP = AMP + diphosphate + NAD(+) + H(+)
- PncC, Nicotinamide mononucleotide deamidase (COG1546; EC 3.5.1.42): LV704_RS02800 (WP_163423929.1, 415 aa)
  beta-nicotinamide D-ribonucleotide + H2O = nicotinate beta-D-ribonucleotide + NH4(+)
- NadR3, Ribosylnicotinamide kinase (COG3172; EC 2.7.1.22): LV704_RS10510 (WP_163420338.1, 185 aa)
  beta-nicotinamide D-riboside + ATP = beta-nicotinamide D-ribonucleotide + ADP + H(+)
Not found in this genome: NadB (COG0029), NadA (COG0379), PncB (COG1488), NadR (COG1056)

Pathway or system: NAD biosynthesis.
